Cholesterol metabolism in Vibrio campbellii ATCC BAA 1116
Subsystem of AGORA2 Vibrio campbellii ATCC BAA 1116, a genome-scale metabolic model of Vibrio campbellii ATCC BAA 1116, version 2.01. It holds 4 reactions and 3 genes.

1. Dimethylallyltranstransferase (DMATT), EC 2.5.1.1
   Dimethylallyl diphosphate + Isopentenyl diphosphate -> Geranyl diphosphate + Diphosphate  (cytosol)
   Genes: Vibrio_campbellii_ATCC_BAA_1116__.RAST.CDS.1505 and unknown genes and Vibrio_campbellii_ATCC_BAA_1116__.RAST.CDS.1869

2. Geranyltranstransferase (GRTT), EC 2.5.1.10
   Geranyl diphosphate + Isopentenyl diphosphate -> Farnesyl diphosphate + Diphosphate  (cytosol)
   Genes: unknown genes and Vibrio_campbellii_ATCC_BAA_1116__.RAST.CDS.1869 and Vibrio_campbellii_ATCC_BAA_1116__.RAST.CDS.1505

3. Farnesyltranstransferase (FRTT), EC 2.5.1.29
   Farnesyl diphosphate + Isopentenyl diphosphate -> 2-trans,6-trans,10-trans-geranylgeranyl diphosphate(3-) + Diphosphate  (cytosol)
   Genes: Vibrio_campbellii_ATCC_BAA_1116__.RAST.CDS.1869

4. Farnesyltranstransferase (Trans, Trans, Cis-Geranylgeranyl Diphosphate-Generating) (FT), EC 2.5.1.-
   Farnesyl diphosphate + Isopentenyl diphosphate -> Diphosphate + trans,trans,cis-Geranylgeranyl diphosphate  (cytosol)
   Genes: Vibrio_campbellii_ATCC_BAA_1116__.RAST.CDS.3017